Organism: Hyphopichia burtonii NRRL Y-1933. Proteins placed by automatic annotation (unreviewed entries).

Sub-pathway: L-homocysteine from S-adenosyl-L-homocysteine
Step 1 of 1: adenosylhomocysteinase (EC 3.13.2.1). Genes: HYPBUDRAFT_109750 (A0A1E4RJG7)
  S-adenosyl-L-homocysteine + H2O = L-homocysteine + adenosine [RHEA:21708]

Pathway: L-homocysteine biosynthesis (amino-acid biosynthesis) in Hyphopichia burtonii NRRL Y-1933.
